Organism: Bos taurus

Ligands in cell-cell communication lists:
- LAMC1: listed by ConnectomeDB2025; inferred from the human pair; PMID 9647658
- LRFN4: listed by ConnectomeDB2025; inferred from the human pair; PMID 26321637
- LRFN5: listed by ConnectomeDB2025; inferred from the human pair; PMID 27225731
- LRRC4B: listed by ConnectomeDB2025; inferred from the human pair; PMID 19252495, 20139422, 23345436
- NID1: listed by ConnectomeDB2025; inferred from the human pair; PMID 9647658
- OMG: listed by ConnectomeDB2025; inferred from the human pair; PMID 36178190

Receptor: PTPRF
Protein name: Receptor-type tyrosine-protein phosphatase F